Ethylbenzene degradation in Desulfatibacillum alkenivorans (strain AK-01)
Subsystem of Path2Models BMID000000140925, a genome-scale metabolic model of Desulfatibacillum alkenivorans (strain AK-01). It holds 1 reaction and 4 genes.
The model assigns no subsystems; reactions are grouped by the KEGG pathway of their KEGG reaction, so a group may be only a fragment of its pathway. Arrows are two-way because the pipeline did not curate directions.

reaction | equation | compartment | EC | gene rule | PMID
MNXR59866_i: R05506 | CoA + 3-oxo-3-phenylpropionyl-CoA <=> acetyl-CoA(4-) + benzoyl-CoA | intracellular | 2.3.1.-, 2.3.1.16 | Dalk_0057 or Dalk_3660 or Dalk_4459 or Dalk_4853 | -

Genes: Dalk_0057, Dalk_3660, Dalk_4459, Dalk_4853